# Solute transport > channels > AMT family > ammonium transporter (AMT1)

Organism: Allium sativum
Source: MapMan bin assignment (PLAZA 5.0)

Genes assigned to this bin (4):
Asa7G07019 Asa7G03593 Asa7G07023 Asa8G05345

Identifier: 24.3.4.1
Parent bin: Solute transport > channels > AMT family
